KIZ: predicted functional interactions
Reactome functional interaction network. Organism: Homo sapiens.

KIZ has a predicted functional interaction (classifier score) with CEP72 (0.89).